# Glycolysis / Gluconeogenesis - Streptococcus uberis
KEGG pathway sub00010
Organism: Streptococcus uberis (Prokaryotes > Bacteria > Bacilli > Streptococcus)
Genes are placed on KEGG's reference pathway by orthology. The organism may not use every step.
Class: Metabolism > Carbohydrate metabolism

Glycolysis is the process of converting glucose into pyruvate and generating small amounts of ATP (energy) and NADH (reducing power). It is a central pathway that produces important precursor metabolites: six-carbon compounds of glucose-6P and fructose-6P and three-carbon compounds of glycerone-P, glyceraldehyde-3P, glycerate-3P, phosphoenolpyruvate, and pyruvate. Acetyl-CoA, another important precursor metabolite, is produced by oxidative decarboxylation of pyruvate. When the enzyme genes of this pathway are examined in completely sequenced genomes, the reaction steps of three-carbon compounds from glycerone-P to pyruvate form a conserved core module, which is found in almost all organisms and which sometimes contains operon structures in bacterial genomes. Gluconeogenesis is a synthesis pathway of glucose from noncarbohydrate precursors. It is essentially a reversal of glycolysis with minor variations of alternative paths.

Glycolysis (Embden-Meyerhof pathway), glucose => pyruvate (module M00001, complete in this genome)
1. alpha-D-Glucose => alpha-D-Glucose 6-phosphate. ATP + alpha-D-Glucose <=> ADP + alpha-D-Glucose 6-phosphate (R01786, EC 2.7.1.2). Catalysed by glucokinase: glkA (SUB1298).
2. alpha-D-Glucose 6-phosphate <=> D-Fructose 6-phosphate (R13199, EC 5.3.1.9). Catalysed by glucose-6-phosphate isomerase: pgi (SUB1706).
3. D-Fructose 6-phosphate => D-Fructose 1,6-bisphosphate. ATP + D-Fructose 6-phosphate <=> ADP + D-Fructose 1,6-bisphosphate (R00756, EC 2.7.1.11). Catalysed by 6-phosphofructokinase 1: pfk (SUB1001).
4. D-Fructose 1,6-bisphosphate <=> Glycerone phosphate + D-Glyceraldehyde 3-phosphate (R01068, EC 4.1.2.13). Catalysed by fructose-bisphosphate aldolase, class II: fba (SUB0330).
5. Glycerone phosphate <=> D-Glyceraldehyde 3-phosphate. D-Glyceraldehyde 3-phosphate <=> Glycerone phosphate (R01015, EC 5.3.1.1). Catalysed by triosephosphate isomerase (TIM): tpi (SUB0605).
6. D-Glyceraldehyde 3-phosphate <=> 3-Phospho-D-glyceroyl phosphate. D-Glyceraldehyde 3-phosphate + Orthophosphate + NAD+ <=> 3-Phospho-D-glyceroyl phosphate + NADH + H+ (R01061, EC 1.2.1.12). Catalysed by glyceraldehyde 3-phosphate dehydrogenase (phosphorylating): plr (SUB1630).
7. 3-Phospho-D-glyceroyl phosphate <=> 3-Phospho-D-glycerate. ATP + 3-Phospho-D-glycerate <=> ADP + 3-Phospho-D-glyceroyl phosphate (R01512, EC 2.7.2.3). Catalysed by phosphoglycerate kinase: pgk (SUB1629).
8. 3-Phospho-D-glycerate <=> 2-Phospho-D-glycerate. 2-Phospho-D-glycerate <=> 3-Phospho-D-glycerate (R01518, EC 5.4.2.11). Catalysed by 2,3-bisphosphoglycerate-dependent phosphoglycerate mutase: gpmA (SUB1263).
9. 2-Phospho-D-glycerate <=> Phosphoenolpyruvate. 2-Phospho-D-glycerate <=> Phosphoenolpyruvate + H2O (R00658, EC 4.2.1.11). Catalysed by enolase 1/2/3: eno (SUB0655).
10. Phosphoenolpyruvate => Pyruvate. ATP + Pyruvate <=> ADP + Phosphoenolpyruvate (R00200, EC 2.7.1.40). Catalysed by pyruvate kinase: pyk (SUB1000).

Gluconeogenesis, oxaloacetate => fructose-6P (module M00003, complete in this genome)
1. Oxaloacetate => Phosphoenolpyruvate. ATP + Oxaloacetate <=> ADP + Phosphoenolpyruvate + CO2 (R00341, EC 4.1.1.49). Catalysed by phosphoenolpyruvate carboxykinase (ATP): SUB1583.
2. Phosphoenolpyruvate <=> 2-Phospho-D-glycerate. Reaction R00658 (eno), as in step 9 of module M00001.
3. 2-Phospho-D-glycerate <=> 3-Phospho-D-glycerate. Reaction R01518 (gpmA), as in step 8 of module M00001.
4. 3-Phospho-D-glycerate <=> 3-Phospho-D-glyceroyl phosphate. Reaction R01512 (pgk), as in step 7 of module M00001.
5. 3-Phospho-D-glyceroyl phosphate <=> D-Glyceraldehyde 3-phosphate. Reaction R01061 (plr), as in step 6 of module M00001.
6. D-Glyceraldehyde 3-phosphate <=> Glycerone phosphate. Reaction R01015 (tpi), as in step 5 of module M00001.
7. Glycerone phosphate + D-Glyceraldehyde 3-phosphate <=> D-Fructose 1,6-bisphosphate. Reaction R01068 (fba), as in step 4 of module M00001.
8. D-Fructose 1,6-bisphosphate => D-Fructose 6-phosphate. D-Fructose 1,6-bisphosphate + H2O <=> D-Fructose 6-phosphate + Orthophosphate (R00762, EC 3.1.3.11). Catalysed by fructose-1,6-bisphosphatase III: SUB0619.

Pyruvate oxidation, pyruvate => acetyl-CoA (module M00307, complete in this genome)
1. Pyruvate + Thiamin diphosphate => 2-(alpha-Hydroxyethyl)thiamine diphosphate. Pyruvate + Thiamin diphosphate <=> 2-(alpha-Hydroxyethyl)thiamine diphosphate + CO2 (R00014, EC 1.2.4.1). Catalysed by pyruvate dehydrogenase E1 component subunit alpha: pdhA (SUB1103); pyruvate dehydrogenase E1 component subunit beta: pdhB (SUB1102).
2. 2-(alpha-Hydroxyethyl)thiamine diphosphate + Enzyme N6-(lipoyl)lysine <=> [Dihydrolipoyllysine-residue acetyltransferase] S-acetyldihydrolipoyllysine + Thiamin diphosphate (R03270, EC 1.2.4.1). Catalysed by pyruvate dehydrogenase E1 component subunit alpha: pdhA; pyruvate dehydrogenase E1 component subunit beta: pdhB.
3. [Dihydrolipoyllysine-residue acetyltransferase] S-acetyldihydrolipoyllysine <=> Acetyl-CoA + Enzyme N6-(dihydrolipoyl)lysine. Acetyl-CoA + Enzyme N6-(dihydrolipoyl)lysine <=> CoA + [Dihydrolipoyllysine-residue acetyltransferase] S-acetyldihydrolipoyllysine (R02569, EC 2.3.1.12). Catalysed by pyruvate dehydrogenase E2 component (dihydrolipoyllysine-residue acetyltransferase): pdhC (SUB1101).
Alternative to steps 1-3: Pyruvate => Acetyl-CoA. Pyruvate + CoA + NAD+ <=> Acetyl-CoA + CO2 + NADH + H+ (R00209, EC 1.2.1.104). Catalysed by pyruvate dehydrogenase E1 component subunit alpha: pdhA; pyruvate dehydrogenase E1 component subunit beta: pdhB; dihydrolipoyl dehydrogenase: acoL (SUB1100); pyruvate dehydrogenase E2 component (dihydrolipoyllysine-residue acetyltransferase): pdhC.
4. Enzyme N6-(dihydrolipoyl)lysine <=> Enzyme N6-(lipoyl)lysine. Enzyme N6-(dihydrolipoyl)lysine + NAD+ <=> Enzyme N6-(lipoyl)lysine + NADH + H+ (R07618, EC 1.8.1.4). Catalysed by dihydrolipoyl dehydrogenase: acoL.

Further reactions
beta-D-Glucose => beta-D-Glucose 6-phosphate. ATP + beta-D-Glucose <=> ADP + beta-D-Glucose 6-phosphate (R01600, EC 2.7.1.2). Catalysed by glucokinase: glkA.
alpha-D-Glucose 6-phosphate <=> beta-D-Glucose 6-phosphate (R02739, EC 5.3.1.9). Catalysed by glucose-6-phosphate isomerase: pgi.
alpha-D-Glucose 6-phosphate <=> beta-D-Fructose 6-phosphate (R02740, EC 5.3.1.9). Catalysed by glucose-6-phosphate isomerase: pgi.
D-Glyceraldehyde 3-phosphate => 3-Phospho-D-glycerate. D-Glyceraldehyde 3-phosphate + NADP+ + H2O <=> 3-Phospho-D-glycerate + NADPH + H+ (R01058, EC 1.2.1.9). Catalysed by glyceraldehyde-3-phosphate dehydrogenase (NADP+): gapN (SUB1220).
Pyruvate <=> Phosphoenolpyruvate. ATP + Pyruvate + Orthophosphate <=> AMP + Phosphoenolpyruvate + Diphosphate (R00206, EC 2.7.9.1). Catalysed by pyruvate, orthophosphate dikinase: ppdK (SUB1519).
(S)-Lactate <=> Pyruvate. (S)-Lactate + NAD+ <=> Pyruvate + NADH + H+ (R00703, EC 1.1.1.27). Catalysed by L-lactate dehydrogenase: ldh (SUB0879).
Ethanol <=> Acetaldehyde. Ethanol + NAD+ <=> Acetaldehyde + NADH + H+ (R00754, EC 1.1.1.1). Catalysed by acetaldehyde dehydrogenase / alcohol dehydrogenase: adhE (SUB0063).
D-Glucose 1-phosphate <=> alpha-D-Glucose 6-phosphate (R00959, EC 5.4.2.2). Catalysed by phosphoglucomutase: pgmA (SUB0946).
Salicin 6-phosphate => beta-D-Glucose 6-phosphate. Salicin 6-phosphate + H2O <=> Salicyl alcohol + beta-D-Glucose 6-phosphate (R05134, EC 3.2.1.86). Catalysed by 6-phospho-beta-glucosidase: SUB0806; 6-phospho-beta-glucosidase: SUB0198, SUB0200, SUB0309, SUB0834, SUB0837, SUB0841, SUB0864, SUB0905, SUB1539, SUB1579.
Arbutin 6-phosphate => beta-D-Glucose 6-phosphate. Arbutin 6-phosphate + H2O <=> Hydroquinone + beta-D-Glucose 6-phosphate (R05133, EC 3.2.1.86). Catalysed by 6-phospho-beta-glucosidase: SUB0806; 6-phospho-beta-glucosidase: SUB0198, SUB0200, SUB0309, SUB0834, SUB0837, SUB0841, SUB0864, SUB0905, SUB1539, SUB1579.

Modules complete in this genome
Glycolysis, core module involving three-carbon compounds (M00002)
Gluconeogenesis, oxaloacetate => fructose-6P (M00003)
Glycolysis (Embden-Meyerhof pathway), glucose => pyruvate (M00001)
Pyruvate oxidation, pyruvate => acetyl-CoA (M00307)
